Neisseria subflava TT0073

Carbohydrate-active enzymes of this genome, by CAZy family (locus or protein name [GenBank protein]).
Taxonomy ID: 28449
Lineage: cellular organisms; Bacteria; Pseudomonadati; Pseudomonadota; Betaproteobacteria; Neisseriales; Neisseriaceae; Neisseria
Glycoside Hydrolases (GH) in 13 proteins; GlycosylTransferases (GT) in 21 proteins; Carbohydrate Esterases (CE) in 1 proteins; Carbohydrate-Binding Modules (CBM) in 6 proteins

GH3
  KCG56_06835 (NagZ) [UTG71116.1]
GH23
  KCG56_01870 [UTG72248.1]
  KCG56_02650 [UTG72365.1]
  KCG56_01500 [UTG72185.1]
GH23+CBM50+CBM50+CBM50
  KCG56_05465 [UTG72843.1]
GH65
  KCG56_06325 [UTG71032.1]
GH77+CBM48+GH13
  KCG56_01580 (GlgB) [UTG72198.1]
GH87
  KCG56_03865 [UTG72566.1]
GH103
  KCG56_00450 (MltB) [UTG72003.1]
GH108
  KCG56_02325 [UTG72316.1]
GHnc
  KCG56_09725 [UTG71612.1]
GT2
  KCG56_11540 [UTG71932.1]
  KCG56_00615 [UTG72908.1]
  KCG56_04880 [UTG72741.1]
  KCG56_07775 [UTG71280.1]
  KCG56_02950 [UTG72944.1]
GT4
  KCG56_07920 [UTG71303.1]
  KCG56_01170 [UTG72130.1]
GT8
  KCG56_08150 (fragment) [UTG71342.1]
GT9
  KCG56_09820 (WaaC) [UTG71630.1]
  KCG56_00055 (RfaQ) [UTG71947.1]
  KCG56_02985 (WaaF) [UTG72416.1]
GT19
  KCG56_10200 (LpxB) [UTG71702.1]
GT28
  KCG56_11235 (MurG) [UTG71878.1]
GT30
  KCG56_10240 (WaaA) [UTG71708.1]
GT35
  KCG56_01590 (fragment) [UTG72200.1]
GT51
  KCG56_00075 (MtgA) [UTG71951.1]
  KCG56_07875 [UTG71296.1]
GT104
  KCG56_02860 (EarP) [UTG72402.1]
GT119
  KCG56_05520 (RodA) [UTG72853.1]
  KCG56_11230 [UTG71877.1]
GTnc
  KCG56_07655 [UTG71258.1]
CE11
  KCG56_09800 [UTG71626.1]
CBM48+GH13
  KCG56_01585 (GlgX) [UTG72199.1]
CBM50
  KCG56_04480 [UTG72669.1]
  KCG56_06245 [UTG71017.1]
  KCG56_09475 [UTG71571.1]